Rhno1
Organism: Rattus norvegicus (translated from human by orthology)
Identifier: Q6AY26
Protein name: RAD9, HUS1, RAD1-interacting nuclear orphan protein 1

Regulation collected from pathway and interaction resources:
A6J4J4 acts on Rhno1 [SPIKE; PMID 17525332]